Organism: Fuscibacter oryzae. Proteins placed by automatic annotation (unreviewed entries).

Sub-pathway: betaine aldehyde from choline (cytochrome c reductase route)
Step 1 of 1: choline dehydrogenase (EC 1.1.99.1). Genes: betA (JI744_00265, A0A8J7MSI0)
  choline + A = betaine aldehyde + AH2 [RHEA:17433]

Sub-pathway: betaine from betaine aldehyde
Step 1 of 1: betaine-aldehyde dehydrogenase (EC 1.2.1.8). Genes: betB (JI744_00270, A0A8J7SR02)
  betaine aldehyde + NAD(+) + H2O = glycine betaine + NADH + 2 H(+) [RHEA:15305]

Not placed at a step:
Other members. Genes: betI (JI744_00275, A0A8J7SQ59)

Pathway: betaine biosynthesis via choline pathway (amine and polyamine biosynthesis) in Fuscibacter oryzae.
